L-histidine biosynthesis in Marinococcus halophilus

Class: Amino-acid biosynthesis. Proteins placed by automatic annotation (unreviewed entries).

Sub-pathway: L-histidine from 5-phospho-alpha-D-ribose 1-diphosphate
Step 1 of 9: ATP phosphoribosyltransferase (EC 2.4.2.17). Genes: hisG (MHA01_19310, A0A510Y6N1)
  1-(5-phospho-beta-D-ribosyl)-ATP + diphosphate = 5-phospho-alpha-D-ribose 1-diphosphate + ATP [RHEA:18473]
Step 3 of 9: phosphoribosyl-AMP cyclohydrolase (EC 3.5.4.19); phosphoribosyl-ATP diphosphatase (EC 3.6.1.31). Genes: hisI (MHA01_19250, A0A510Y6N5)
  1-(5-phospho-beta-D-ribosyl)-5'-AMP + H2O = 1-(5-phospho-beta-D-ribosyl)-5-[(5-phospho-beta-D-ribosylamino)methylideneamino]imidazole-4-carboxamide [RHEA:20049]
  1-(5-phospho-beta-D-ribosyl)-ATP + H2O = 1-(5-phospho-beta-D-ribosyl)-5'-AMP + diphosphate + H(+) [RHEA:22828]
Step 4 of 9: 1-(5-phosphoribosyl)-5-[(5-phosphoribosylamino)methylideneamino]imidazole-4-carboxamide isomerase (EC 5.3.1.16). Genes: hisA (MHA01_19270, A0A510Y6N3)
  1-(5-phospho-beta-D-ribosyl)-5-[(5-phospho-beta-D-ribosylamino)methylideneamino]imidazole-4-carboxamide = 5-[(5-phospho-1-deoxy-D-ribulos-1-ylimino)methylamino]-1-(5-phospho-beta-D-ribosyl)imidazole-4-carboxamide [RHEA:15469]
Step 5 of 9: imidazole glycerol-phosphate synthase (EC 4.3.2.10). Genes: hisF (MHA01_19260, A0A510Y8K1)
  5-[(5-phospho-1-deoxy-D-ribulos-1-ylimino)methylamino]-1-(5-phospho-beta-D-ribosyl)imidazole-4-carboxamide + L-glutamine = D-erythro-1-(imidazol-4-yl)glycerol 3-phosphate + 5-amino-1-(5-phospho-beta-D-ribosyl)imidazole-4-carboxamide + L-glutamate + H(+) [RHEA:24793]
Step 5 of 9: imidazole glycerol-phosphate synthase (EC 4.3.2.10); glutaminase (EC 3.5.1.2). Genes: hisH (MHA01_19280, A0A510Y779)
  5-[(5-phospho-1-deoxy-D-ribulos-1-ylimino)methylamino]-1-(5-phospho-beta-D-ribosyl)imidazole-4-carboxamide + L-glutamine = D-erythro-1-(imidazol-4-yl)glycerol 3-phosphate + 5-amino-1-(5-phospho-beta-D-ribosyl)imidazole-4-carboxamide + L-glutamate + H(+) [RHEA:24793]
  L-glutamine + H2O = L-glutamate + NH4(+) [RHEA:15889]
Step 6 of 9: imidazoleglycerol-phosphate dehydratase (EC 4.2.1.19). Genes: hisB (MHA01_19290, A0A510Y6P5)
  D-erythro-1-(imidazol-4-yl)glycerol 3-phosphate = 3-(imidazol-4-yl)-2-oxopropyl phosphate + H2O [RHEA:11040]
Step 7 of 9: histidinol-phosphate transaminase (EC 2.6.1.9). Genes: hisC (MHA01_07940, A0A510Y3K1)
  L-histidinol phosphate + 2-oxoglutarate = 3-(imidazol-4-yl)-2-oxopropyl phosphate + L-glutamate [RHEA:23744]
Step 8 of 9: histidinol-phosphatase (EC 3.1.3.15). Genes: MHA01_06670 (A0A510Y362), hisK (MHA01_10550, A0A510Y492)
  L-histidinol phosphate + H2O = L-histidinol + phosphate [RHEA:14465]
Step 9 of 9: histidinol dehydrogenase (EC 1.1.1.23). Genes: hisD (MHA01_19300, A0A510Y6P9)
  L-histidinol + 2 NAD(+) + H2O = L-histidine + 2 NADH + 3 H(+) [RHEA:20641]

Not placed at a step:
Other members. Genes: hisZ (MHA01_19320, A0A510Y9D9)
